DNA replication in Nitrolancea hollandica Lb

Class: Genetic information processing. Proteins placed by automatic annotation (unreviewed entries).

Member: ribonucleoside-diphosphate reductase (EC 1.17.4.1). Genes: nrdA (NITHO_3050002, I4EH95), nrdB (NITHO_3050003, I4EH96)
  a 2'-deoxyribonucleoside 5'-diphosphate + [thioredoxin]-disulfide + H2O = a ribonucleoside 5'-diphosphate + [thioredoxin]-dithiol [RHEA:23252]
